Protein lipoylation via endogenous pathway in Nonomuraea aridisoli

Class: Protein modification. Proteins placed by automatic annotation (unreviewed entries).

Sub-pathway: protein N(6)-(lipoyl)lysine from octanoyl-[acyl-carrier-protein]
Step 1 of 2: lipoyl(octanoyl) transferase (EC 2.3.1.181). Genes: lipB (C1J01_27340, A0A2W2EB28), lipB (C1J01_33765, A0A2W2EES8)
  octanoyl-[ACP] + L-lysyl-[protein] = N(6)-octanoyl-L-lysyl-[protein] + holo-[ACP] + H(+) [RHEA:17665]
Step 2 of 2: lipoyl synthase (EC 2.8.1.8). Genes: lipA (C1J01_33755, A0A2W2EIQ1)
  [[Fe-S] cluster scaffold protein carrying a second [4Fe-4S](2+) cluster] + N(6)-octanoyl-L-lysyl-[protein] + 2 oxidized [2Fe-2S]-[ferredoxin] + 2 S-adenosyl-L-methionine + 4 H(+) = [[Fe-S] cluster scaffold protein] + N(6)-[(R)-dihydrolipoyl]-L-lysyl-[protein] + 4 Fe(3+) + 2 hydrogen sulfide + 2 5'-deoxyadenosine + 2 L-methionine + 2 reduced [2Fe-2S]-[ferredoxin] [RHEA:16585]
